# Carbon fixation pathways in prokaryotes - Firmicutes bacterium ASF500
KEGG pathway fbs00720
Organism: Firmicutes bacterium ASF500 (Prokaryotes > Bacteria > other Bacillota > unclassified Bacillota)
Derived from the reference map by orthology, which does not show that the pathway is active here.
Only part of this genome's gene assignments is listed here.
Class: Metabolism > Energy metabolism

Phosphate acetyltransferase-acetate kinase pathway, acetyl-CoA => acetate (module M00579, complete in this genome)
1) Acetyl-CoA <=> Acetyl phosphate. Acetyl-CoA + Orthophosphate <=> CoA + Acetyl phosphate (R00230, EC 2.3.1.8). Catalysed by phosphate acetyltransferase: pta_1 (N510_002422).
2) Acetyl phosphate <=> Acetate. ATP + Acetate <=> ADP + Acetyl phosphate (R00315, EC 2.7.2.1). Catalysed by acetate kinase: ackA (N510_000281).

Further reactions
  Acetyl-CoA => Malonyl-CoA. ATP + Acetyl-CoA + HCO3- <=> ADP + Orthophosphate + Malonyl-CoA (R00742, EC 6.4.1.2). Catalysed by acetyl-CoA carboxylase, biotin carboxylase subunit: accC (N510_001938); acetyl-CoA carboxylase carboxyl transferase subunit beta: accD (N510_001939); acetyl-CoA carboxylase biotin carboxyl carrier protein: accB_2 (N510_001937).
  Fumarate <=> (S)-Malate. (S)-Malate <=> Fumarate + H2O (R01082, EC 4.2.1.2). Catalysed by fumarate hydratase subunit alpha: ttdA (N510_002758); fumarate hydratase subunit beta: fumB (N510_002760).
  Acetoacetyl-CoA => Acetyl-CoA. 2 Acetyl-CoA <=> CoA + Acetoacetyl-CoA (R00238, EC 2.3.1.9). Catalysed by acetyl-CoA C-acetyltransferase: thlA (N510_002248).
  Acetyl-CoA => Pyruvate. 2 Reduced ferredoxin + Acetyl-CoA + CO2 + 2 H+ <=> 2 Oxidized ferredoxin + Pyruvate + CoA (R01196, EC 1.2.7.1). Catalysed by pyruvate-ferredoxin/flavodoxin oxidoreductase: N510_000606.
  Acetyl-CoA => Pyruvate. Pyruvate + CoA + Oxidized flavodoxin <=> Acetyl-CoA + CO2 + Reduced flavodoxin (R10866, EC 1.2.8.1). Catalysed by pyruvate-ferredoxin/flavodoxin oxidoreductase: N510_000606.
  Pyruvate => Phosphoenolpyruvate. ATP + Pyruvate + Orthophosphate <=> AMP + Phosphoenolpyruvate + Diphosphate (R00206, EC 2.7.9.1). Catalysed by pyruvate, orthophosphate dikinase: ppdK (N510_001100).
  Pyruvate => Oxaloacetate. ATP + Pyruvate + HCO3- <=> ADP + Orthophosphate + Oxaloacetate (R00344, EC 6.4.1.1). Catalysed by pyruvate carboxylase subunit B: oadA (N510_003017).
  Formate + Tetrahydrofolate => 10-Formyltetrahydrofolate. Tetrahydrofolate + Formate + ATP <=> ADP + Orthophosphate + 10-Formyltetrahydrofolate (R00943, EC 6.3.4.3). Catalysed by formate--tetrahydrofolate ligase: fhs (N510_000944).
  10-Formyltetrahydrofolate => 5,10-Methenyltetrahydrofolate. 5,10-Methenyltetrahydrofolate + H2O <=> 10-Formyltetrahydrofolate + H+ (R01655, EC 3.5.4.9). Catalysed by methylenetetrahydrofolate dehydrogenase (NADP+) / methenyltetrahydrofolate cyclohydrolase: folD (N510_000127); methenyltetrahydrofolate cyclohydrolase: fchA (N510_001786).
  5,10-Methenyltetrahydrofolate => 5,10-Methylenetetrahydrofolate. 5,10-Methylenetetrahydrofolate + NADP+ <=> 5,10-Methenyltetrahydrofolate + NADPH (R01220, EC 1.5.1.5). Catalysed by methylenetetrahydrofolate dehydrogenase (NADP+) / methenyltetrahydrofolate cyclohydrolase: folD.
  5,10-Methylenetetrahydrofolate => 5-Methyltetrahydrofolate. 5-Methyltetrahydrofolate + NAD+ <=> 5,10-Methylenetetrahydrofolate + NADH + H+ (R07168, EC 1.5.1.54). Catalysed by methylenetetrahydrofolate reductase (NADH): metF (N510_000955).

Modules complete in this genome
  Phosphate acetyltransferase-acetate kinase pathway, acetyl-CoA => acetate (M00579)
